Virion - Hepatitis viruses - Zalophus californianus (California sea lion)
KEGG pathway zca03272
Organism: Zalophus californianus (California sea lion) (Eukaryotes > Animals > Mammals > Carnivora)
Derived from the reference map by orthology, which does not show that the pathway is active here.
Class: Genetic Information Processing > Information processing in viruses

## Genes
DPP4 (113920743): dipeptidyl peptidase 4 isoform X1 [K01278; EC 3.4.14.5]
EGFR (113911010): epidermal growth factor receptor isoform X1 [K04361; EC 2.7.10.1]
CLDN12 (113911709): claudin-12 [K06087]
CLDN5 (113913263): claudin-5 [K06087]
CLDN25 (113915321): putative claudin-25 [K06087]
CLDN18 (113916253): claudin-18 isoform X1 [K06087]
CLDN11 (113917226): claudin-11 [K06087]
CLDN8 (113917434): claudin-8 [K06087]
CLDN16 (113918054): claudin-16 isoform X1 [K06087]
CLDN1 (113918136): claudin-1 [K06087]
CLDN14 (113918346): claudin-14 [K06087]
CLDN17 (113918855): claudin-17 [K06087]
CLDN10 (113919929): claudin-10 isoform X1 [K06087]
113924559: claudin [K06087]
CLDN23 (113924813): claudin-23 [K06087]
113925631: claudin [K06087]
CLDN20 (113926929): claudin-20 [K06087]
CLDN2 (113930691): claudin-2 [K06087]
CLDN34 (113930998): claudin-34 isoform X1 [K06087]
CLDN15 (113931836): claudin-15 isoform X1 [K06087]
CLDN3 (113932724): claudin-3 [K06087]
CLDN4 (113932725): claudin-4 [K06087]
CLDN9 (113933032): claudin-9 [K06087]
CLDN6 (113933055): claudin-6 [K06087]
CLDN19 (113936028): claudin-19 isoform X1 [K06087]
CLDN7 (113939365): claudin-7 [K06087]
OCLN (113929820): occludin isoform X1 [K06088]
HSPG2 (113928887): basement membrane-specific heparan sulfate proteoglycan core protein [K06255]
CD9 (113922501): CD9 antigen [K06460]
CD63 (113922986): CD63 antigen [K06497]
CD81 (113914778): CD81 antigen [K06508]
LAMP1 (113919375): lysosome-associated membrane glycoprotein 1 isoform X1 [K06528]
LAMP2 (113930570): lysosome-associated membrane glycoprotein 2 isoform X1 [K06528]
EPCAM (113938686): epithelial cell adhesion molecule [K06737]
TSG101 (113914403): ESCRT-I complex subunit TSG101 [K12183]
CHMP4A (113910430): charged multivesicular body protein 4A/B [K12194]
CHMP4B (113938207): charged multivesicular body protein 4A/B [K12194]
113911395: LOW QUALITY PROTEIN: vacuolar protein sorting-associated protein 4A-like [K12196]
VPS4B (113912801): LOW QUALITY PROTEIN: vacuolar protein sorting-associated protein 4B [K12196]
VPS4A (113935986): vacuolar protein sorting-associated protein 4A isoform X2 [K12196]
CHMP1B (113912330): charged multivesicular body protein 1 [K12197]
CHMP1A (113935317): charged multivesicular body protein 1 [K12197]
PDCD6IP (113916615): programmed cell death 6-interacting protein [K12200]
LDLR (113917152): low-density lipoprotein receptor [K12473]
SCARB1 (113912297): scavenger receptor class B member 1 isoform X1 [K13885]
SLC10A1 (113909799): solute carrier family 10 (sodium/bile acid cotransporter), member 1 [K14341]
CHMP7 (113925808): charged multivesicular body protein 7 [K15053]
113915344: IST1 homolog [K19476]
TGOLN2 (113938409): trans-Golgi network integral membrane protein [K27870]
